A KEGG organism pathway
Organism: Chryseobacterium gotjawalense (Prokaryotes > Bacteria > Bacteroidota > Chryseobacterium)
Projected from a reference pathway through KEGG orthologs, so not all of it need apply to this organism.

## Reaction sequence 1 (genes listed for only part of it)
(1) UDP-N-acetyl-alpha-D-glucosamine => UDP-3-O-(3-hydroxytetradecanoyl)-N-acetylglucosamine. (3R)-3-Hydroxytetradecanoyl-[acyl-carrier protein] + UDP-N-acetyl-alpha-D-glucosamine <=> Acyl-carrier protein + UDP-3-O-(3-hydroxytetradecanoyl)-N-acetylglucosamine (R04567, EC 2.3.1.129). Catalysed by UDP-N-acetylglucosamine acyltransferase: lpxA (QGN23_07835).
(2) UDP-3-O-(3-hydroxytetradecanoyl)-N-acetylglucosamine => UDP-3-O-(3-hydroxytetradecanoyl)-D-glucosamine. UDP-3-O-(3-hydroxytetradecanoyl)-N-acetylglucosamine + H2O <=> UDP-3-O-(3-hydroxytetradecanoyl)-D-glucosamine + Acetate (R04587, EC 3.5.1.108). Catalysed by UDP-3-O-[3-hydroxymyristoyl] N-acetylglucosamine deacetylase / 3-hydroxyacyl-[acyl-carrier-protein] dehydratase: QGN23_07840.
(3) UDP-3-O-(3-hydroxytetradecanoyl)-D-glucosamine => UDP-2,3-bis(3-hydroxytetradecanoyl)glucosamine. UDP-3-O-(3-hydroxytetradecanoyl)-D-glucosamine + (3R)-3-Hydroxytetradecanoyl-[acyl-carrier protein] <=> UDP-2,3-bis(3-hydroxytetradecanoyl)glucosamine + Acyl-carrier protein (R04550, EC 2.3.1.191). Catalysed by UDP-3-O-[3-hydroxymyristoyl] glucosamine N-acyltransferase: QGN23_07825, lpxD (QGN23_07845).
(4) UDP-2,3-bis(3-hydroxytetradecanoyl)glucosamine => Lipid X. UDP-2,3-bis(3-hydroxytetradecanoyl)glucosamine + H2O <=> UMP + Lipid X (R04549, EC 3.6.1.54). Catalysed by UDP-2,3-diacylglucosamine hydrolase: QGN23_14420.
(5) UDP-2,3-bis(3-hydroxytetradecanoyl)glucosamine + Lipid X => Lipid A disaccharide. UDP-2,3-bis(3-hydroxytetradecanoyl)glucosamine + Lipid X <=> UDP + Lipid A disaccharide (R04606, EC 2.4.1.182). Catalysed by lipid-A-disaccharide synthase: lpxB (QGN23_11895).
(6) Lipid A disaccharide => 2,3,2'3'-Tetrakis(3-hydroxytetradecanoyl)-D-glucosaminyl-1,6-beta-D-glucosamine 1,4'-bisphosphate. ATP + Lipid A disaccharide <=> ADP + 2,3,2'3'-Tetrakis(3-hydroxytetradecanoyl)-D-glucosaminyl-1,6-beta-D-glucosamine 1,4'-bisphosphate (R04657, EC 2.7.1.130). Catalysed by tetraacyldisaccharide 4'-kinase: lpxK (QGN23_12240).
(7) 2,3,2'3'-Tetrakis(3-hydroxytetradecanoyl)-D-glucosaminyl-1,6-beta-D-glucosamine 1,4'-bisphosphate => 3-Deoxy-D-manno-octulosonyl-lipid IV(A). 2,3,2'3'-Tetrakis(3-hydroxytetradecanoyl)-D-glucosaminyl-1,6-beta-D-glucosamine 1,4'-bisphosphate + CMP-3-deoxy-D-manno-octulosonate <=> 3-Deoxy-D-manno-octulosonyl-lipid IV(A) + CMP (R04658, EC 2.4.99.12). Catalysed by 3-deoxy-D-manno-octulosonic-acid transferase: QGN23_08430.
(8) 3-Deoxy-D-manno-octulosonyl-lipid IV(A) => KDO2-lipid IVA. 3-Deoxy-D-manno-octulosonyl-lipid IV(A) + CMP-3-deoxy-D-manno-octulosonate <=> KDO2-lipid IVA + CMP (R05074, EC 2.4.99.13). Catalysed by 3-deoxy-D-manno-octulosonic-acid transferase: QGN23_08430.
(9) KDO2-lipid IVA => Lauroyl-KDO2-lipid IV(A). Dodecanoyl-[acyl-carrier protein] + KDO2-lipid IVA <=> Lauroyl-KDO2-lipid IV(A) + Acyl-carrier protein (R05146, EC 2.3.1.241). Catalysed by Kdo2-lipid IVA lauroyltransferase/acyltransferase: QGN23_05055.
(10) Lauroyl-KDO2-lipid IV(A) => KDO2-lipid A. Reaction R05075. No gene is listed for this step.

## Further reactions
* Octadecanoyl-[acyl-carrier protein] + H. pylori KDO2-lipid IVA <=> Stearoyl-KDO2-lipid IVA + Acyl-carrier protein (R12193, EC 2.3.1.-). Catalysed by Kdo2-lipid IVA lauroyltransferase/acyltransferase: QGN23_05055.
* 3-Deoxy-D-manno-octulosonyl-lipid IV(A) + CMP-3-deoxy-D-manno-octulosonate <=> Di[3-deoxy-D-manno-octulosonyl]-lipid IV(A) + CMP (R06285, EC 2.4.99.13). Catalysed by 3-deoxy-D-manno-octulosonic-acid transferase: QGN23_08430.

The pathway described above: Lipopolysaccharide biosynthesis - Chryseobacterium gotjawalense
KEGG pathway chrc00540
Class: Metabolism > Glycan biosynthesis and metabolism
